A KEGG organism pathway
Organism: Mycolicibacterium celeriflavum (Prokaryotes > Bacteria > Actinomycetota > Mycolicibacterium)
The steps and any description are KEGG's general ones. This genome's genes are matched to them by orthology.

[Reaction sequence 1]
1. L-Serine + L-Homocysteine => L-Cystathionine. L-Serine + L-Homocysteine <=> L-Cystathionine + H2O (R01290, EC 4.2.1.22). Catalysed by cystathionine beta-synthase: MCEL_43730.
2. L-Cystathionine <=> L-Cysteine. L-Cystathionine + H2O <=> L-Cysteine + Ammonia + 2-Oxobutanoate (R01001, EC 4.4.1.1). Catalysed by cystathionine gamma-lyase: MCEL_16290.

[Reaction sequence 2 (genes listed for only part of it)]
1. L-Aspartate => 4-Phospho-L-aspartate. ATP + L-Aspartate <=> ADP + 4-Phospho-L-aspartate (R00480, EC 2.7.2.4). Catalysed by aspartate kinase: ask (MCEL_35590).
2. 4-Phospho-L-aspartate => L-Aspartate 4-semialdehyde. L-Aspartate 4-semialdehyde + Orthophosphate + NADP+ <=> 4-Phospho-L-aspartate + NADPH + H+ (R02291, EC 1.2.1.11). Catalysed by aspartate-semialdehyde dehydrogenase: asd (MCEL_35600).
3. L-Aspartate 4-semialdehyde <=> L-Homoserine. L-Homoserine + NAD+ <=> L-Aspartate 4-semialdehyde + NADH + H+ (R01773, EC 1.1.1.3). Catalysed by homoserine dehydrogenase: MCEL_46290. Alternatively: L-Homoserine + NADP+ <=> L-Aspartate 4-semialdehyde + NADPH + H+ (R01775, EC 1.1.1.3). Catalysed by homoserine dehydrogenase: MCEL_46290.
4. L-Homoserine <=> O-Succinyl-L-homoserine. Succinyl-CoA + L-Homoserine <=> CoA + O-Succinyl-L-homoserine (R01777, EC 2.3.1.46). Catalysed by homoserine O-acetyltransferase/O-succinyltransferase: metX (MCEL_21440).
5. O-Succinyl-L-homoserine => L-Cystathionine. O-Succinyl-L-homoserine + L-Cysteine <=> L-Cystathionine + Succinate (R03260, EC 2.5.1.48). Catalysed by cystathionine gamma-synthase: MCEL_43770.
6. From the product of step 3: L-Homoserine => O-Phospho-L-homoserine. ATP + L-Homoserine <=> ADP + O-Phospho-L-homoserine (R01771, EC 2.7.1.39). Catalysed by homoserine kinase: thrB (MCEL_46310).
7. O-Phospho-L-homoserine => L-Cystathionine. Reaction R13363. No gene is listed for this step.
8. L-Cystathionine => L-Homocysteine. Reaction R01286. No gene is listed for this step.
9. L-Homocysteine => L-Methionine. 5-Methyltetrahydrofolate + L-Homocysteine <=> Tetrahydrofolate + L-Methionine (R00946, EC 2.1.1.13). Catalysed by 5-methyltetrahydrofolate--homocysteine methyltransferase: metH (MCEL_05020). Alternatively: 5-Methyltetrahydropteroyltri-L-glutamate + L-Homocysteine <=> Tetrahydropteroyltri-L-glutamate + L-Methionine (R04405, EC 2.1.1.14). Catalysed by 5-methyltetrahydropteroyltriglutamate--homocysteine methyltransferase: metE (MCEL_39000).

[Reaction sequence 3 (genes listed for only part of it)]
1. L-Methionine => S-Adenosyl-L-methionine. Orthophosphate + Diphosphate + S-Adenosyl-L-methionine <=> ATP + L-Methionine + H2O (R00177, EC 2.5.1.6). Catalysed by S-adenosylmethionine synthetase: metK (MCEL_11630).
2. S-Adenosyl-L-methionine => S-Adenosyl-L-homocysteine. Reaction R04858. No gene is listed for this step.
3. S-Adenosyl-L-homocysteine => L-Homocysteine. S-Adenosyl-L-homocysteine + H2O <=> Adenosine + L-Homocysteine (R00192, EC 3.13.2.1). Catalysed by adenosylhomocysteinase: ahcY (MCEL_20190).
4. L-Serine + L-Homocysteine => L-Cystathionine. Reaction R01290 (MCEL_43730), as in step 1 of reaction sequence 1.

[Further reactions]
* S-Adenosylmethioninamine => 5'-Methylthioadenosine. S-Adenosylmethioninamine + Putrescine <=> 5'-Methylthioadenosine + Spermidine (R01920, EC 2.5.1.16). Catalysed by spermidine synthase: speE (MCEL_16740).
* 5'-Methylthioadenosine => S-Methyl-5-thio-D-ribose 1-phosphate. 5'-Methylthioadenosine + Orthophosphate <=> Adenine + S-Methyl-5-thio-D-ribose 1-phosphate (R01402, EC 2.4.2.28). Catalysed by 5'-methylthioadenosine phosphorylase: mtnP (MCEL_26520); purine-nucleoside/S-methyl-5'-thioadenosine phosphorylase / adenosine deaminase: MCEL_04480.
* O-Acetyl-L-serine + Hydrogen sulfide => L-Cysteine. O-Acetyl-L-serine + Hydrogen sulfide <=> L-Cysteine + Acetate (R00897, EC 2.5.1.47). Catalysed by cysteine synthase: MCEL_36640.
* Methanethiol => L-Methionine. O-Acetyl-L-homoserine + Methanethiol <=> L-Methionine + Acetate (R00651, EC 2.5.1.49). Catalysed by O-acetylhomoserine (thiol)-lyase: MCEL_21430.
* L-Homoserine => O-Acetyl-L-homoserine. Acetyl-CoA + L-Homoserine <=> CoA + O-Acetyl-L-homoserine (R01776, EC 2.3.1.31). Catalysed by homoserine O-acetyltransferase/O-succinyltransferase: metX.
* O-Acetyl-L-homoserine => L-Homocysteine. O-Acetyl-L-homoserine + Hydrogen sulfide <=> L-Homocysteine + Acetate (R01287, EC 2.5.1.49). Catalysed by O-acetylhomoserine (thiol)-lyase: MCEL_21430.
* O-Acetyl-L-homoserine => L-Homocysteine. O-Acetyl-L-homoserine + Thiosulfate + Thioredoxin + H+ <=> L-Homocysteine + Sulfite + Thioredoxin disulfide + Acetate (R02026). Catalysed by cystathionine gamma-synthase: MCEL_43770; O-acetylhomoserine (thiol)-lyase: MCEL_21430.
* O-Acetyl-L-homoserine => L-Cystathionine. O-Acetyl-L-homoserine + L-Cysteine <=> L-Cystathionine + Acetate (R03217, EC 2.5.1.48). Catalysed by cystathionine gamma-synthase: MCEL_43770.
* O-Succinyl-L-homoserine => 2-Oxobutanoate. O-Succinyl-L-homoserine + H2O <=> 2-Oxobutanoate + Succinate + Ammonia (R00999, EC 2.5.1.48). Catalysed by cystathionine gamma-synthase: MCEL_43770.
* 2-Oxobutanoate <=> (S)-2-Aminobutanoate. (S)-2-Aminobutanoate + 2-Oxoglutarate <=> 2-Oxobutanoate + L-Glutamate (R10991, EC 2.6.1.42). Catalysed by branched-chain amino acid aminotransferase: ilvE (MCEL_03950).
* (S)-2-Aminobutanoate => gamma-L-Glutamyl-L-2-aminobutyrate. ATP + L-Glutamate + (S)-2-Aminobutanoate <=> ADP + Orthophosphate + gamma-L-Glutamyl-L-2-aminobutyrate (R10993, EC 6.3.2.2). Catalysed by glutamate---cysteine ligase: egtA (MCEL_35660).
* O-Succinyl-L-homoserine => L-Homocysteine. O-Succinyl-L-homoserine + Hydrogen sulfide <=> L-Homocysteine + Succinate (R01288, EC 2.5.1.48, 2.5.1.-). Catalysed by cystathionine gamma-synthase: MCEL_43770; O-succinylhomoserine sulfhydrylase: metZ (MCEL_28420).
* L-Cysteine <=> Pyruvate. L-Cysteine + H2O <=> Hydrogen sulfide + Pyruvate + Ammonia (R00782, EC 4.4.1.1, 4.4.1.28). Catalysed by cystathionine gamma-lyase: MCEL_16290; L-cysteine desulfidase: MCEL_36640.
* Mercaptopyruvate => Pyruvate. Mercaptopyruvate + Thioredoxin <=> Hydrogen sulfide + Pyruvate + Thioredoxin disulfide (R03105, EC 2.8.1.2). Catalysed by thiosulfate/3-mercaptopyruvate sulfurtransferase: sseA (MCEL_20520), MCEL_23990, MCEL_39760.
* L-Cystine => Thiocysteine. L-Cystine + H2O <=> Pyruvate + Ammonia + Thiocysteine (R02408, EC 4.4.1.1). Catalysed by cystathionine gamma-lyase: MCEL_16290.
* O-Phospho-L-serine <=> 3-Phosphonooxypyruvate. O-Phospho-L-serine + 2-Oxoglutarate <=> 3-Phosphonooxypyruvate + L-Glutamate (R04173, EC 2.6.1.52). Catalysed by phosphoserine aminotransferase: serC (MCEL_40470).
* 3-Phosphonooxypyruvate <=> 3-Phospho-D-glycerate. 3-Phospho-D-glycerate + NAD+ <=> 3-Phosphonooxypyruvate + NADH + H+ (R01513, EC 1.1.1.95). Catalysed by D-3-phosphoglycerate dehydrogenase / 2-oxoglutarate reductase: serA (MCEL_16430).
* O-Phospho-L-serine => L-Cysteine. O-Phospho-L-serine + Hydrogen sulfide <=> L-Cysteine + Orthophosphate (R07274, EC 2.5.1.47). Catalysed by cysteine synthase: MCEL_36640.
* O-Phospho-L-serine => S-Sulfo-L-cysteine. O-Phospho-L-serine + Thiosulfate <=> S-Sulfo-L-cysteine + Orthophosphate (R12092, EC 2.8.5.1). Catalysed by S-sulfo-L-cysteine synthase (3-phospho-L-serine-dependent): cysK2 (MCEL_42540).
* (2R)-3-Sulfolactate <=> 3-Sulfopyruvate. (2R)-3-Sulfolactate + NAD+ <=> 3-Sulfopyruvate + NADH + H+ (R07136, EC 1.1.1.37). Catalysed by malate dehydrogenase: mdh (MCEL_45560).

[Compounds on the reference map, across all species]
S-Adenosyl-L-methionine; S-Adenosyl-L-homocysteine; Pyruvate; L-Alanine; L-Aspartate; Glutathione; Sulfate; L-Serine; L-Methionine; Sulfite; L-Cysteine; 2-Oxobutanoate; L-Homocysteine; 5'-Methylthioadenosine; 3-Phospho-D-glycerate; L-Homoserine; Hydrogen sulfide; Methanethiol; L-Aspartate 4-semialdehyde; L-Cystine; L-Cysteate; 3-Sulfino-L-alanine; D-Cysteine; Mercaptopyruvate; O-Acetyl-L-serine; O-Phospho-L-serine; O-Acetyl-L-homoserine; O-Succinyl-L-homoserine; S-Adenosylmethioninamine; 4-Methylthio-2-oxobutanoic acid; 1-Aminocyclopropane-1-carboxylate; L-Homocystine; Thiocysteine; Dehydroalanine; L-Cystathionine; (S)-2-Aminobutanoate; L-Methionine S-oxide; 4-Phospho-L-aspartate; 5-Methylthio-D-ribose; N-Formylmethionine; 3-Phosphonooxypyruvate; S-Inosyl-L-homocysteine; S-Ribosyl-L-homocysteine; S-Methyl-5-thio-D-ribose 1-phosphate; S-Methyl-5-thio-D-ribulose 1-phosphate; Nicotianamine; Aminoacyl-L-methionine; S-Glutathionyl-L-cysteine; 3-Sulfinylpyruvate; 3-Sulfopyruvate; 3-Mercaptolactate; S-Sulfo-L-cysteine; Ethylene; 3-(Methylthio)propanoate; Sulfur dioxide; 1-Deoxy-D-xylulose 5-phosphate; HSO3-; (S)-3-Sulfolactate; (2R)-3-Sulfolactate; 1,2-Dihydroxy-5-(methylthio)pent-1-en-3-one; 2,3-Diketo-5-methylthiopentyl-1-phosphate; 2-Hydroxy-3-keto-5-methylthiopentenyl-1-phosphate; N-Acyl-L-homoserine lactone; 5'-S-Methyl-5'-thioinosine; gamma-L-Glutamyl-L-2-aminobutyrate; Ophthalmate; S-Methyl-1-thio-D-xylulose 5-phosphate

The pathway described above: Cysteine and methionine metabolism - Mycolicibacterium celeriflavum
KEGG pathway mcee00270
Class: Metabolism > Amino acid metabolism

Cysteine and methionine are sulfur-containing amino acids. Cysteine is synthesized from serine through different pathways in different organism groups. In bacteria and plants, cysteine is converted from serine (via acetylserine) by transfer of hydrogen sulfide. In animals, methionine-derived homocysteine is used as sulfur source and its condensation product with serine (cystathionine) is converted to cysteine. Cysteine is metabolized to pyruvate in multiple routes. Methionine is an essential amino acid, which animals cannot synthesize. In bacteria and plants, methionine is synthesized from aspartate. S-Adenosylmethionine (SAM), synthesized from methionine and ATP, is a methyl group donor in many important transfer reactions including DNA methylation for regulation of gene expression. SAM may also be used to regenerate methionine in the methionine salvage pathway.

[Modules complete in this genome]
* Cysteine biosynthesis, homocysteine + serine => cysteine (M00338)

[Related pathways]
* Glycolysis / Gluconeogenesis; Alanine, aspartate and glutamate metabolism; Glycine, serine and threonine metabolism; Valine, leucine and isoleucine biosynthesis; Taurine and hypotaurine metabolism; Glutathione metabolism; Pyruvate metabolism; Propanoate metabolism; Pantothenate and CoA biosynthesis; Terpenoid backbone biosynthesis; Sulfur metabolism
